L-serine biosynthesis in Actinopolyspora xinjiangensis

Class: Amino-acid biosynthesis. Proteins placed by automatic annotation (unreviewed entries).

Sub-pathway: L-serine from 3-phospho-D-glycerate
Step 1 of 3: phosphoglycerate dehydrogenase (EC 1.1.1.95); 2-oxoglutarate reductase (EC 1.1.1.399). Genes: SAMN04487905_104332 (A0A1H0T404)
  (2R)-3-phosphoglycerate + NAD(+) = 3-phosphooxypyruvate + NADH + H(+) [RHEA:12641]
  (R)-2-hydroxyglutarate + NAD(+) = 2-oxoglutarate + NADH + H(+) [RHEA:49612]
Step 2 of 3: phosphoserine transaminase (EC 2.6.1.52). Genes: serC (SAMN04487905_101339, A0A1H0P1M5)
  O-phospho-L-serine + 2-oxoglutarate = 3-phosphooxypyruvate + L-glutamate [RHEA:14329]
  4-(phosphooxy)-L-threonine + 2-oxoglutarate = (R)-3-hydroxy-2-oxo-4-phosphooxybutanoate + L-glutamate [RHEA:16573]
Step 3 of 3: phosphoserine phosphatase (EC 3.1.3.3). Genes: SAMN04487905_110153 (A0A1H0W2R2)
  O-phospho-L-serine + H2O = L-serine + phosphate [RHEA:21208]
  O-phospho-D-serine + H2O = D-serine + phosphate [RHEA:24873]
